# Cell cycle organisation > DNA replication > elongation > DNA-tracking platform > PCNA sliding clamp loader complex

Organism: Lonicera japonica
Source: MapMan bin assignment (PLAZA 5.0)

Cell cycle organisation > DNA replication > elongation > DNA-tracking platform > PCNA sliding clamp loader complex > component RFC1 (1):
Lj2C831G4

Cell cycle organisation > DNA replication > elongation > DNA-tracking platform > PCNA sliding clamp loader complex > component RFC2 (1):
Lj2A194T57

Cell cycle organisation > DNA replication > elongation > DNA-tracking platform > PCNA sliding clamp loader complex > component RFC3 (1):
Lj1A1072T25

Cell cycle organisation > DNA replication > elongation > DNA-tracking platform > PCNA sliding clamp loader complex > component RFC5 (1):
Lj4A633G16

Identifier: 13.2.3.4.2
Parent bin: Cell cycle organisation > DNA replication > elongation > DNA-tracking platform
Child terms with annotated genes: Cell cycle organisation > DNA replication > elongation > DNA-tracking platform > PCNA sliding clamp loader complex > component RFC1 (1); Cell cycle organisation > DNA replication > elongation > DNA-tracking platform > PCNA sliding clamp loader complex > component RFC2 (1); Cell cycle organisation > DNA replication > elongation > DNA-tracking platform > PCNA sliding clamp loader complex > component RFC3 (1); Cell cycle organisation > DNA replication > elongation > DNA-tracking platform > PCNA sliding clamp loader complex > component RFC5 (1)
